# GNB4
Organism: Homo sapiens

Predicted complexes listed under this subunit:
- RGS12, GNG7, GNAI3, GNG4, GNG11, SMPDL3B, GNB4, GNG12 [hu.MAP3]